Organism: Halopiger xanaduensis SH-6. Proteins placed by automatic annotation (unreviewed entries).

Sub-pathway: L-tryptophan from chorismate
Step 1 of 5: anthranilate synthase (EC 4.1.3.27). Genes: Halxa_3971 (F8D3S3), trpE (Halxa_1086, F8D9U3)
  chorismate + L-glutamine = anthranilate + pyruvate + L-glutamate + H(+) [RHEA:21732]
Step 2 of 5: anthranilate phosphoribosyltransferase (EC 2.4.2.18). Genes: trpD (Halxa_1084, F8D9U1)
  N-(5-phospho-beta-D-ribosyl)anthranilate + diphosphate = 5-phospho-alpha-D-ribose 1-diphosphate + anthranilate [RHEA:11768]
Step 3 of 5: phosphoribosylanthranilate isomerase (EC 5.3.1.24). Genes: trpF (Halxa_1085, F8D9U2)
  N-(5-phospho-beta-D-ribosyl)anthranilate = 1-(2-carboxyphenylamino)-1-deoxy-D-ribulose 5-phosphate [RHEA:21540]
Step 4 of 5: indole-3-glycerol-phosphate synthase (EC 4.1.1.48). Genes: trpC (Halxa_4016, F8DB73)
  1-(2-carboxyphenylamino)-1-deoxy-D-ribulose 5-phosphate + H(+) = (1S,2R)-1-C-(indol-3-yl)glycerol 3-phosphate + CO2 + H2O [RHEA:23476]
Step 5 of 5: tryptophan synthase (EC 4.2.1.20). Genes: trpB (Halxa_4015, F8D3W1), trpA (Halxa_4014, F8DB72), trpB (Halxa_3729, F8DBR4)
  (1S,2R)-1-C-(indol-3-yl)glycerol 3-phosphate + L-serine = D-glyceraldehyde 3-phosphate + L-tryptophan + H2O [RHEA:10532]

Not placed at a step:
Member: isochorismate synthase (EC 5.4.4.2). Genes: Halxa_3300 (F8D820)
  chorismate = isochorismate [RHEA:18985]

Pathway: L-tryptophan biosynthesis (amino-acid biosynthesis) in Halopiger xanaduensis SH-6.
